Trehalose biosynthesis in Trifolium subterraneum

Class: Glycan biosynthesis. Proteins placed by automatic annotation (unreviewed entries).

Member: trehalose-phosphatase (EC 3.1.3.12). Genes: TSUD_78950 (A0A2Z6LNF2), TSUD_183750 (A0A2Z6MIQ7), TSUD_217140 (A0A2Z6MP61), TSUD_148880 (A0A2Z6N5Q6), TSUD_269920 (A0A2Z6NG53), TSUD_350260 (A0A2Z6NZK0)
  alpha,alpha-trehalose 6-phosphate + H2O = alpha,alpha-trehalose + phosphate [RHEA:23420]
